Triacylglycerol biosynthesis in Rhododendron williamsianum

Class: Glycerolipid metabolism. Proteins placed by automatic annotation (unreviewed entries).

Member: diacylglycerol O-acyltransferase (EC 2.3.1.20); long-chain-alcohol O-fatty-acyltransferase (EC 2.3.1.75). Genes: C3L33_20921 (A0A6A4KSU1), C3L33_10430 (A0A6A4LT58), C3L33_10431 (A0A6A4LTN3)
  an acyl-CoA + a 1,2-diacyl-sn-glycerol = a triacyl-sn-glycerol + CoA [RHEA:10868]
  a long chain fatty alcohol + a fatty acyl-CoA = a long-chain alcohol wax ester + CoA [RHEA:38443]
